Na+-translocating Fd:NADH oxidoreductase in Coprococcus comes FDAARGOS 1339

Genome GCF_016904155.1 (Clostridia); 6 of 6 orthologous groups present.

- RnfA, Na+-translocating ferredoxin:NAD+ oxidoreductase RNF, RnfA subunit (COG4657; EC 7.2.1.2): I6K69_RS03380 (WP_008375114.1, 191 aa)
  2 reduced [2Fe-2S]-[ferredoxin] + Na(+)(in) + NAD(+) + H(+) = 2 oxidized [2Fe-2S]-[ferredoxin] + Na(+)(out) + NADH
- RnfB, Na+-translocating ferredoxin:NAD+ oxidoreductase RNF, RnfB subunit (COG2878; EC 7.2.1.2): I6K69_RS03375 (WP_008375116.1, 263 aa)
  2 reduced [2Fe-2S]-[ferredoxin] + Na(+)(in) + NAD(+) + H(+) = 2 oxidized [2Fe-2S]-[ferredoxin] + Na(+)(out) + NADH
- RnfC, Na+-translocating ferredoxin:NAD+ oxidoreductase  RNF, RnfC subunit (COG4656; EC 7.2.1.2): I6K69_RS03400 (WP_022220469.1, 439 aa), I6K69_RS12525 (WP_008372495.1, 442 aa)
  2 reduced [2Fe-2S]-[ferredoxin] + Na(+)(in) + NAD(+) + H(+) = 2 oxidized [2Fe-2S]-[ferredoxin] + Na(+)(out) + NADH
- RnfD, Na+-translocating ferredoxin:NAD+ oxidoreductase  RNF, RnfD subunit (COG4658; EC 7.2.1.2): I6K69_RS03395 (WP_022220470.1, 323 aa)
  2 reduced [2Fe-2S]-[ferredoxin] + Na(+)(in) + NAD(+) + H(+) = 2 oxidized [2Fe-2S]-[ferredoxin] + Na(+)(out) + NADH
- RnfE, Na+-translocating ferredoxin:NAD+ oxidoreductase  RNF, RnfE subunit (COG4660; EC 7.2.1.2): I6K69_RS03385 (WP_022220472.1, 233 aa)
  2 reduced [2Fe-2S]-[ferredoxin] + Na(+)(in) + NAD(+) + H(+) = 2 oxidized [2Fe-2S]-[ferredoxin] + Na(+)(out) + NADH
- RnfG, Na+-translocating ferredoxin:NAD+ oxidoreductase RNF, RnfG subunit (COG4659; EC 7.2.1.2): I6K69_RS03390 (WP_022220471.1, 200 aa)
  2 reduced [2Fe-2S]-[ferredoxin] + Na(+)(in) + NAD(+) + H(+) = 2 oxidized [2Fe-2S]-[ferredoxin] + Na(+)(out) + NADH
